Lipopolysaccharide Biosynthesis / Recycling in Magnetospira sp. QH-2
Subsystem of KBase model GCF_000968135.1, a genome-scale metabolic model of Magnetospira sp. QH-2. It holds 10 reactions.
The model file names no subsystems; reactions are grouped by the subsystem or pathway that their identifiers have in BiGG, VMH, KEGG or MetaCyc, so a group may be only a fragment of its pathway.

1. LPS heptose kinase I (LPS core synthesis) (rxn08708_c0)
   ATP + heptosyl-heptosyl-kdo2-lipidA -> ADP + 4 H+ + phospho-heptosyl-heptosyl-kdo2-lipidA  (cytosol)

2. heptosyltransferase III (LPS core synthesis) (rxn08712_c0)
   ADP-L-glycero-D-manno-heptose + phospho-heptosyl-heptosyl-kdo2-lipidA -> ADP + heptosyl-phospho-heptosyl-heptosyl-kdo2-lipidA  (cytosol)

3. LPS heptose kinase II (LPS core synthesis) (rxn08709_c0)
   ATP + heptosyl-phospho-heptosyl-heptosyl-kdo2-lipidA -> ADP + H+ + phospho-heptosyl-phospho-heptosyl-heptosyl-kdo2-lipidA  (cytosol)

4. 3-deoxy-D-manno-octulosonic acid transferase III (LPS core biosynthesis) (rxn08954_c0)
   CMP-KDO + phospho-heptosyl-phospho-heptosyl-heptosyl-kdo2-lipidA -> CMP + H+ + kdo-phospho-heptosyl-phospho-heptosyl-heptosyl-kdo2-lipidA  (cytosol)

5. rhamnosyltransferase I (LPS core biosynthesis) (rxn09225_c0)
   4 H+ + dTDP-rhamnose + kdo-phospho-heptosyl-phospho-heptosyl-heptosyl-kdo2-lipidA -> dTDP + inner core oligosaccharide lipid A  (cytosol)

6. glucosyltransferase I (LPS core synthesis) (rxn08618_c0)
   UDP-glucose + inner core oligosaccharide lipid A -> UDP + 4 H+ + glucosyl-inner core oligosaccharide lipid A  (cytosol)

7. galactosyltransferase I (LPS core synthesis) (rxn08583_c0)
   UDP-glucose + glucosyl-inner core oligosaccharide lipid A -> UDP + galactosyl-glucosyl-inner core oligosaccharide lipid A  (cytosol)

8. glucosyltransferase II (LPS core synthesis) (rxn08619_c0)
   UDP-glucose + galactosyl-glucosyl-inner core oligosaccharide lipid A -> UDP + glucosyl-galactosyl-glucosyl-inner core oligosaccharide lipid A  (cytosol)

9. glucosyltransferase III (LPS core synthesis) (rxn08620_c0)
   UDP-glucose + glucosyl-galactosyl-glucosyl-inner core oligosaccharide lipid A -> UDP + glucosyl-glucosyl-galactosyl-glucosyl-inner core oligosaccharide lipid A  (cytosol)

10. heptosyltransferase IV (LPS core synthesis) (rxn08713_c0)
   ADP-L-glycero-D-manno-heptose + glucosyl-glucosyl-galactosyl-glucosyl-inner core oligosaccharide lipid A -> ADP + core oligosaccharide lipid A  (cytosol)